One subsystem of EMBL GEMs Dietzia maris DSM 43672, a genome-scale metabolic model of Dietzia maris DSM 43672: 3 reactions and 3 genes.
The model file names no subsystems; reactions are grouped by the subsystem or pathway that their identifiers have in BiGG, VMH, KEGG or MetaCyc, so a group may be only a fragment of its pathway.

reaction | equation | compartment | EC | gene rule | PMID
Murein polymerizing transglycosylase | 2 Undecaprenyl-diphospho-N-acetylmuramoyl-(N-acetylglucosamine)-L-ala-D-glu-meso-2,6-diaminopimeloyl-D-ala-D-ala [cytosol] → 2 H+ [cytosol] + 2 Undecaprenyl diphosphate [cytosol] + Two linked disacharide pentapeptide murein units (uncrosslinked, middle of chain) [periplasm] | several | - | WP_061914136.1 or WP_063935521.1 | -
Murein D,D-carboxypeptidase (murein5p5p) (periplasm) | H2O + Two linked disacharide pentapeptide murein units (uncrosslinked, middle of chain) → D-Alanine + Two linked disacharide pentapeptide and tetrapeptide murein units (uncrosslinked, middle of chain) | periplasm | 3.4.16.4 | WP_061916575.1 | -
Murein D,D-carboxypeptidase (murein5p4p) (periplasm) | H2O + Two linked disacharide pentapeptide and tetrapeptide murein units (uncrosslinked, middle of chain) → D-Alanine + Two linked disacharide tetrapeptide murein units (uncrosslinked, middle of chain) | periplasm | 3.4.16.4 | WP_061916575.1 | -

Subsystem: Murein Biosynthesis